Pathway: Calcium signaling pathway - Polyodon spathula (Mississippi paddlefish) (part 1 of 2)
KEGG pathway pspa04020
Organism: Polyodon spathula (Mississippi paddlefish) (Eukaryotes > Animals > Fishes > other Actinopterygii)
The steps and any description are KEGG's general ones. This genome's genes are matched to them by orthology.
Class: Environmental Information Processing > Signal transduction

Ca2+ that enters the cell from the outside is a principal source of signal Ca2+. Entry of Ca2+ is driven by the presence of a large electrochemical gradient across the plasma membrane. Cells use this external source of signal Ca2+ by activating various entry channels with widely different properties. The voltage-operated channels (VOCs) are found in excitable cells and generate the rapid Ca2+ fluxes that control fast cellular processes. There are many other Ca2+-entry channels, such as the receptor-operated channels (ROCs), for example the NMDA (N-methyl-D-aspartate) receptors (NMDARs) that respond to glutamate. There also are second-messenger-operated channels (SMOCs) and store-operated channels (SOCs). The other principal source of Ca2+ for signalling is the internal stores that are located primarily in the endoplasmic/sarcoplasmic reticulum (ER/SR), in which inositol-1,4,5-trisphosphate receptors (IP3Rs) or ryanodine receptors (RYRs) regulate the release of Ca2+. The principal activator of these channels is Ca2+ itself and this process of Ca2+-induced Ca2+ release is central to the mechanism of Ca2+ signalling. Various second messengers or modulators also control the release of Ca2+. IP3, which is generated by pathways using different isoforms of phospholipase C (PLCbeta, delta, epsilon, gamma and zeta), regulates the IP3Rs. Cyclic ADP-ribose (cADPR) releases Ca2+ via RYRs. Nicotinic acid adenine dinucleotide phosphate (NAADP) may activate a distinct Ca2+ release mechanism on separate acidic Ca2+ stores. Ca2+ release via the NAADP-sensitive mechanism may also feedback onto either RYRs or IP3Rs. cADPR and NAADP are generated by CD38. This enzyme might be sensitive to the cellular metabolism, as ATP and NADH inhibit it. The influx of Ca2+ from the environment or release from internal stores causes a very rapid and dramatic increase in cytoplasmic calcium concentration, which has been widely exploited for signal transduction. Some proteins, such as troponin C (TnC) involved in muscle contraction, directly bind to and sense Ca2+. However, in other cases Ca2+ is sensed through intermediate calcium sensors such as calmodulin (CALM).

Interactions and regulation (reference wiring, genes placed by orthology):
* slc8a4a group (slc8a4a, slc8a3, 121303720 [SLC8A], 121315787 [SLC8A], 121316889 [SLC8A]) is linked to Sodium cation and Calcium cation (relation type not given).
* Calcium cation is linked to plcd4b group (plcd4b, 121301825 [PLCD], 121309844 [PLCD], 121314028 [PLCD], 121324790 [PLCD]) and 121321760 [MCU]/121325929 [MCU] (relation type not given).
* plcd4b group is linked to itpr1b group (itpr1b, 121328701 [ITPR1], 121318388 [ITPR2], 121319707 [ITPR2], 121299669 [ITPR3], 121304724 [ITPR3]) via D-myo-Inositol 1,4,5-trisphosphate.
* plcd4b group is linked to prkcg group (prkcg, 121295549 [PRKCA], 121296360 [PRKCA], 121300719 [PRKCB], 121331034 [PRKCB]) via Diacylglycerol.
* itpr1b group is linked to Calcium cation (relation type not given).
* prkcg group is linked to Calcium cation (relation type not given).
* adrb3a group (adrb3a, htr6, adora2b, drd5a, 121310018 [CHRM1], 121315472 [CHRM3], 121316737 [CHRM3], 121324954 [CHRM5], 121329963 [CHRM5], 121321699 [ADRB1], 121326155 [ADRB1], 121296906 [ADRB2], 121323915 [ADRB2], 121309827 [ADRB3], 121297444 [DRD1], 121324078 [DRD1], 121297478 [HRH2], 121323891 [HRH2], 121326382 [HRH2], 121296909 [HTR4], 121297503 [HTR4], 121302370 [HTR4], si:dkey-247m21.3, 121323832 [HTR4], 121327719 [HTR4], 121328581 [HTR4], 121308071 [HTR5], 121313781 [HTR5], 121321965 [HTR5], 121322625 [HTR5], 121328943 [HTR6], 121302455 [HTR7], 121303052 [HTR7], 121322509 [HTR7], 121326196 [HTR7], 121326309 [HTR7], 121328818 [HTR7], 121296951 [ADORA2A], 121298570 [ADORA2A], 121300104 [ADORA2A], 121326290 [ADORA2A], 121295990 [ADORA2B], 121327797 [ADORA2B], 121301332 [DRD5], 121302463 [DRD5], 121303048 [DRD5], 121322508 [DRD5], 121326246 [DRD5]) activates 121298118 [GNAS]/121307824 [GNAS]/121307832 [GNAS].
* 121298118 [GNAS]/121307824 [GNAS]/121307832 [GNAS] activates adcy3a group (adcy3a, adcy8, 121313146 [ADCY1], 121314511 [ADCY1], 121309305 [ADCY2], 121314788 [ADCY2], 121305249 [ADCY4], 121307360 [ADCY4], 121296167 [ADCY7], 121325516 [ADCY7], 121300452 [ADCY9], 121330489 [ADCY9]).
* adcy3a group is linked to 121310175 [PKA]/121326749 [PKA]/121331016 [PKA] via 3',5'-Cyclic AMP.
* 121310175 [PKA]/121326749 [PKA]/121331016 [PKA] inhibits pln1/121316172 [PLN] by phosphorylation.
* pln1/121316172 [PLN] inhibits 121297424 [ATP2A] group (121297424 [ATP2A], 121300218 [ATP2A], 121302124 [ATP2A], 121305032 [ATP2A], 121305230 [ATP2A], 121307343 [ATP2A], 121308548 [ATP2A]).
* 121297424 [ATP2A] group is linked to Calcium cation (relation type not given).
* atp2b3b group (atp2b3b, atp2b1a, 121298017 [ATP2B], 121299958 [ATP2B], 121304630 [ATP2B], 121318489 [ATP2B], 121328796 [ATP2B], 121329013 [ATP2B]) is linked to Calcium cation (relation type not given).
* stim2b/121302685 [STIM1]/121323820 [STIM2] activates orai2/121305167 [ORAI2].
* orai2/121305167 [ORAI2] is linked to Calcium cation (relation type not given).
* 121302625 [SLN] inhibits 121297424 [ATP2A] group.
* The complex of vdac1 group (vdac1, 121297542 [VDAC1], 121321982 [VDAC2], 121325888 [VDAC2], 121302158 [VDAC3], 121303215 [VDAC3]) + 121321830 [PPIF]/121325112 [PPIF] + slc25a5 group (slc25a5, 121297608 [SLC25A4S], 121318842 [SLC25A4S], 121320453 [SLC25A4S], 121320702 [SLC25A4S], 121327991 [SLC25A4S], 121328224 [SLC25A4S]) is linked to Calcium cation (relation type not given).
* 121297753 [TNNC1] group (121297753 [TNNC1], 121305479 [TNNC1], 121328441 [TNNC1], 121329295 [TNNC1]) is linked to Calcium cation (relation type not given).
* 121318589 [CACNA1C] group (121318589 [CACNA1C], 121319532 [CACNA1C], 121298208 [CACNA1D], 121328825 [CACNA1D], 121305498 [CACNA1F], 121299863 [CACNA1S], 121299885 [CACNA1S]) is linked to Calcium cation (relation type not given).
* 121318589 [CACNA1C] group activates ryr3 group (ryr3, 121303771 [RYR1], 121304837 [RYR1], 121315498 [RYR2], 121316738 [RYR2], 121329961 [RYR3]).
* ryr3 group is linked to Calcium cation (relation type not given).
* cacna1ab/cacna1ea/121306674 [CACNA1B] is linked to Calcium cation (relation type not given).
* cacna1g group (cacna1g, cacna1ia, 121300795 [CACNA1H], 121331110 [CACNA1H]) is linked to Calcium cation (relation type not given).
* grin1a group (grin1a, grin2cb, grin3bb, p2rx5, 121301054 [GRIN2A], 121330550 [GRIN2A], 121306124 [GRIN2B], 121307229 [GRIN2D], 121300835 [GRIN3B], 121302271 [P2RX3], 121300249 [P2RX4], 121296888 [P2RX7]) is linked to Calcium cation (relation type not given).
* phkg2 group (phkg2, phkg1b, phka2, 121295798 [PHKA_B], 121296549 [PHKA_B], 121318697 [PHKA_B], 121325656 [PHKA_B]) binds calml4a group (calml4a, calm3a, 121294605 [CALM], 121304911 [CALM], 121316330 [CALM], 121316692 [CALM], 121323988 [CALM], 121329906 [CALM]).
* calml4a group activates mylk5 group (mylk5, 121296189 [MYLK], 121297790 [MYLK], 121313105 [MYLK], 121313945 [MYLK], 121319393 [MYLK], 121322302 [MYLK], 121323021 [MYLK], 121326024 [MYLK]), 121308907 [PDE1] group (121308907 [PDE1], 121311801 [PDE1], 121312756 [PDE1], 121314215 [PDE1], 121321439 [PDE1], 121323547 [PDE1]) and adcy8 group (adcy3a, adcy8, 121313146 [ADCY1], 121314511 [ADCY1]).
* calml4a group is linked to Calcium cation (relation type not given).
* calml4a group binds nos2b group (nos2b, 121296840 [NOS1], 121299518 [NOS1], 121312985 [NOS3], 121314660 [NOS3]).
* 121296291 [PPP3C] group (121296291 [PPP3C], 121297616 [PPP3C], 121302376 [PPP3C], 121303088 [PPP3C], 121321999 [PPP3C], 121324996 [PPP3C], 121325811 [PPP3C], 121316113 [PPP3R], 121317240 [PPP3R], 121318631 [PPP3R]) binds calml4a group.
* 121296291 [PPP3C] group activates nfatc3a group (nfatc3a, 121313331 [NFATC1], 121314840 [NFATC1], 121298029 [NFATC2], 121319225 [NFATC2], 121296107 [NFATC3], 121305251 [NFATC4], 121307363 [NFATC4]) and 121299521 [TFEB]/121304717 [TFEB] by dephosphorylation.
* 121298266 [CAMK1] group (121298266 [CAMK1], 121299636 [CAMK1], 121300386 [CAMK1], 121318275 [CAMK1], 121319845 [CAMK1], 121328839 [CAMK1], 121295509 [CAMK2], 121296837 [CAMK2], 121303013 [CAMK2], 121321778 [CAMK2], 121322582 [CAMK2], 121323838 [CAMK2], 121325571 [CAMK2], 121300614 [CAMK4], 121301879 [CAMK4], 121315921 [CAMK4]) binds calml4a group.
* tgfa group (tgfa, pdgfd, fgf2, fgf3, fgf7, fgf4, fgf17, fgf24, fgf5, fgf19, vegfba, vegfab, vegfc, vegfd, mst1, gdnfa, 121295627 [EGF], 121322456 [EGF], 121300937 [PDGFA], 121330521 [PDGFA], 121306164 [PDGFB], 121295227 [PDGFC_D], 121322941 [PDGFC_D], 121296940 [FGF1], 121328899 [FGF2], 121295787 [FGF], 121297223 [FGF], 121297359 [FGF], 121298847 [FGF], 121301053 [FGF], 121301454 [FGF], 121302179 [FGF], 121302556 [FGF], 121304688 [FGF], 121317906 [FGF], 121318076 [FGF], 121318174 [FGF], 121318726 [FGF], 121320015 [FGF], 121321602 [FGF], 121323920 [FGF], 121325473 [FGF], 121326269 [FGF], 121328139 [FGF], 121329493 [FGF], 121330383 [FGF], 121317898 [FGF23], 121319093 [FGF23], 121315991 [VEGFA], 121296796 [VEGFC_D], 121320704 [VEGFC_D], 121323962 [VEGFC_D], 121299458 [NGFB], 121299741 [NGFB], 121318191 [HGF], 121319908 [HGF], 121304915 [GDNF]) activates erbb3a group (erbb3a, pdgfrb, fgfr2, kdrl, ntrk1, ntrk2a, ret, 121313118 [EGFR], 121314598 [EGFR], 121301839 [ERBB2], 121324586 [ERBB2], 121322455 [ERBB4], 121323145 [ERBB4], 121298148 [PDGFRA], 121320036 [PDGFRA], 121324756 [PDGFRB], 121302321 [FGFR1], 121303070 [FGFR1], 121321987 [FGFR2], 121325532 [FGFR3], 121330903 [FGFR3], 121296992 [FGFR4], 121324997 [FGFR4], 121302747 [FLT1], 121318845 [FLT1], 121321265 [FLT1], 121297173 [FLT4], 121324562 [FLT4], 121298162 [KDR], 121298165 [KDR], 121320053 [KDR], 121318701 [NTRK2], 121294429 [NTRK3], 121299323 [NTRK3], 121318228 [MET], 121319884 [MET], 121298060 [MST1R], 121328235 [MST1R]).
* erbb3a group activates plcg1 group (plcg1, 121307815 [PLCG1], 121312797 [PLCG1], 121314271 [PLCG1], 121295981 [PLCG2], 121296706 [PLCG2], 121325734 [PLCG2]).
* plcg1 group is linked to itpr1b group via D-myo-Inositol 1,4,5-trisphosphate.
* plcg1 group is linked to prkcg group via Diacylglycerol.
* htr2cl1 group (htr2cl1, htr2ab, grpr, cckar, ednraa, ednrba, tacr2, lhcgr, ptger1a, ptger3, tbxa2r, gpr82, 121305256 [F2R], 121313574 [F2R], 121323930 [BDKRB2], 121329647 [BDKRB2], 121310018 [CHRM1], 121317896 [CHRM2], 121320266 [CHRM2], 121315472 [CHRM3], 121316737 [CHRM3], 121302310 [ADRA1A], 121302981 [ADRA1A], 121321630 [ADRA1A], 121325865 [ADRA1A], 121296831 [ADRA1B], 121324120 [ADRA1B], 121294077 [ADRA1D], 121327724 [ADRA1D], 121298388 [HRH1], 121305542 [HRH1], 121328326 [HRH1], 121329230 [HRH1], 121317851 [HTR2], 121322629 [HTR2], 121326708 [HTR2], 121327706 [HTR2], 121323531 [AGTR1], 121326489 [AGTR1], 121321034 [CCKAR], 121325911 [CCKAR], 121327704 [CCKAR], 121322314 [CXCR4], 121323684 [CXCR4], 121296918 [EDNRA], 121295228 [EDNRB], 121318754 [EDNRB], 121297748 [NTSR1], 121319385 [NTSR1], 121302223 [TACR1], 121303067 [TACR1], 121321678 [TACR2], 121298632 [TACR3], 121303641 [TACR3], 121327946 [TACR3], 121319000 [AVPR1A], 121319144 [AVPR1A], 121300207 [AVPR1B], 121304657 [AVPR1B], 121298443 [OXTR], 121329218 [OXTR], 121316454 [LHCGR], 121327248 [PTGFR], 121330585 [PTGFR], 121301260 [TBXA2R], 121303367 [PTAFR], 121303368 [PTAFR], 121296700 [TRHR], 121298295 [TRHR], 121314913 [TRHR], 121320254 [TRHR], 121325307 [TRHR], 121305299 [LTB4R2], 121307387 [LTB4R2], 121295221 [CYSLTR1], 121305575 [CYSLTR1], 121318759 [CYSLTR1], 121320402 [CYSLTR2], 121321342 [CYSLTR2], 121315834 [GRM1], 121316952 [GRM1], 121302602 [GRM5], 121321206 [GRM5]) activates 121318840 [GNAQ]/121300566 [GNA11]/121301525 [GNA11].
* 121318840 [GNAQ]/121300566 [GNA11]/121301525 [GNA11] activates plcb3 group (plcb3, plcb2, 121315927 [PLCB], 121315930 [PLCB], 121317052 [PLCB], 121317660 [PLCB], 121329668 [PLCB]).
* plcb3 group is linked to itpr1b group via D-myo-Inositol 1,4,5-trisphosphate.
* plcb3 group is linked to prkcg group via Diacylglycerol.
* 121305635 [TRBV] activates plcg1 group.
* 121321848 [PLCE]/121325753 [PLCE] is linked to itpr1b group via D-myo-Inositol 1,4,5-trisphosphate.
* 121321848 [PLCE]/121325753 [PLCE] is linked to prkcg group via Diacylglycerol.
* 121321848 [PLCE]/121325753 [PLCE] is linked to 3',5'-Cyclic AMP (relation type not given).
* 121318987 [PLCZ] is linked to itpr1b group via D-myo-Inositol 1,4,5-trisphosphate.
* 121318987 [PLCZ] is linked to prkcg group via Diacylglycerol.
* 121320723 [CASQ2]/121327857 [CASQ2] binds the complex of trdn/121315796 [TRDN] + 121313375 [ASPH]/121314303 [ASPH] + ryr3 group.
* ptk2ba/121316233 [PTK2B] is linked to Calcium cation (relation type not given).
* 121324556 [CD38]/121324563 [CD38]/121329920 [CD38] is linked to ryr3 group via Cyclic ADP-ribose.
* 121324556 [CD38]/121324563 [CD38]/121329920 [CD38] is linked to ATP and NADH (relation type not given).
* 121324556 [CD38]/121324563 [CD38]/121329920 [CD38] is linked to 121294443 [TPCN2] via Nicotinic acid adenine dinucleotide phosphate.
* 121294443 [TPCN2] is linked to Calcium cation (relation type not given).
* sphk2/121296560 [SPHK] is linked to Sphingosine 1-phosphate (relation type not given).
* 1-Phosphatidyl-1D-myo-inositol 3,5-bisphosphate is linked to 121294443 [TPCN2] and mcoln1a/mcoln2/mcoln3b (relation type not given).
* mcoln1a/mcoln2/mcoln3b is linked to Calcium cation (relation type not given).
* itpkcb group (itpkcb, itpkb, 121303786 [ITPK], 121306313 [ITPK], 121324772 [ITPK], 121329708 [ITPK]) is linked to Calcium cation (relation type not given).

Genes:
* 121313375: aspartyl/asparaginyl beta-hydroxylase-like isoform X1 [K00476; EC 1.14.11.16]
* 121314303: probable serine/threonine-protein kinase kinX isoform X1 [K00476; EC 1.14.11.16]
* phkg2 (121306827): phosphorylase b kinase gamma catalytic chain, liver/testis isoform [K00871; EC 2.7.11.19]
* phkg1b (121308581): phosphorylase kinase, gamma 1b (muscle) [K00871; EC 2.7.11.19]
* 121296189: myosin light chain kinase 3-like isoform X1 [K00907; EC 2.7.11.18]
* 121297790: myosin light chain kinase 2, skeletal/cardiac muscle-like [K00907; EC 2.7.11.18]
* mylk5 (121301925): LOW QUALITY PROTEIN: myosin light chain kinase, smooth muscle [K00907; EC 2.7.11.18]
* 121313105: myosin light chain kinase 2, skeletal/cardiac muscle-like [K00907; EC 2.7.11.18]
* 121313945: myosin light chain kinase 2, skeletal/cardiac muscle-like [K00907; EC 2.7.11.18]
* 121319393: myosin light chain kinase 2, skeletal/cardiac muscle-like [K00907; EC 2.7.11.18]
* 121322302: myosin light chain kinase, smooth muscle-like isoform X1 [K00907; EC 2.7.11.18]
* 121323021: myosin light chain kinase, smooth muscle-like [K00907; EC 2.7.11.18]
* 121326024: myosin light chain kinase 3-like isoform X1 [K00907; EC 2.7.11.18]
* 121303786: inositol-trisphosphate 3-kinase C-like [K00911; EC 2.7.1.127]
* itpkcb (121304927): inositol-trisphosphate 3-kinase Cb [K00911; EC 2.7.1.127]
* 121306313: inositol-trisphosphate 3-kinase B-like [K00911; EC 2.7.1.127]
* itpkb (121317123): inositol-trisphosphate 3-kinase B isoform X1 [K00911; EC 2.7.1.127]
* 121324772: inositol-trisphosphate 3-kinase A-like [K00911; EC 2.7.1.127]
* 121329708: inositol-trisphosphate 3-kinase A-like [K00911; EC 2.7.1.127]
* plcg1 (121297987): 1-phosphatidylinositol 4,5-bisphosphate phosphodiesterase gamma-1 isoform X1 [K01116; EC 3.1.4.11]
* 121307815: 1-phosphatidylinositol 4,5-bisphosphate phosphodiesterase gamma-1-like [K01116; EC 3.1.4.11]
* 121312797: 1-phosphatidylinositol 4,5-bisphosphate phosphodiesterase gamma-1-like isoform X1 [K01116; EC 3.1.4.11]
* 121314271: 1-phosphatidylinositol 4,5-bisphosphate phosphodiesterase gamma-1-like [K01116; EC 3.1.4.11]
* 121324556: ADP-ribosyl cyclase/cyclic ADP-ribose hydrolase 1-like [K01242; EC 3.2.2.6, 2.4.99.20]
* 121324563: ADP-ribosyl cyclase/cyclic ADP-ribose hydrolase 1-like [K01242; EC 3.2.2.6, 2.4.99.20]
* 121329920: ADP-ribosyl cyclase/cyclic ADP-ribose hydrolase 1-like isoform X1 [K01242; EC 3.2.2.6, 2.4.99.20]
* 121294605: calmodulin-like protein 4 [K02183]
* calml4a (121298942): calmodulin-like protein 4a [K02183]
* calm3a (121303849): calmodulin 3a (phosphorylase kinase, delta) [K02183]
* 121304911: calmodulin-1 [K02183]
* 121316330: calmodulin-1 [K02183]
* 121316692: calmodulin-1 [K02183]
* 121323988: calmodulin-1 [K02183]
* 121329906: calmodulin-1 [K02183]
* 121299458: venom nerve growth factor-like [K02582]
* 121299741: venom nerve growth factor-like [K02582]
* 121295549: protein kinase C alpha type isoform X1 [K02677; EC 2.7.11.13]
* 121296360: protein kinase C alpha type-like isoform X1 [K02677; EC 2.7.11.13]
* ntrk1 (121309852): LOW QUALITY PROTEIN: high affinity nerve growth factor receptor [K03176; EC 2.7.10.1]
* 121305256: proteinase-activated receptor 1-like isoform X1 [K03914]
* 121313574: proteinase-activated receptor 1-like [K03914]
* 121323930: B2 bradykinin receptor-like [K03916]
* 121329647: B2 bradykinin receptor-like [K03916]
* 121310018: muscarinic acetylcholine receptor M1-like [K04129]
* 121317896: muscarinic acetylcholine receptor M2-like [K04130]
* 121320266: muscarinic acetylcholine receptor M2-like [K04130]
* 121315472: muscarinic acetylcholine receptor M3-like [K04131]
* 121316737: muscarinic acetylcholine receptor M3-like [K04131]
* 121324954: muscarinic acetylcholine receptor M5-like [K04133]
* 121329963: muscarinic acetylcholine receptor M5-like [K04133]
* 121302310: alpha-1A adrenergic receptor-like [K04135]
* 121302981: alpha-1A adrenergic receptor-like [K04135]
* 121321630: alpha-1A adrenergic receptor-like [K04135]
* 121325865: alpha-1A adrenergic receptor-like [K04135]
* 121296831: alpha-1A adrenergic receptor-like [K04136]
* 121324120: alpha-1B adrenergic receptor-like [K04136]
* 121294077: alpha-1A adrenergic receptor-like [K04137]
* 121327724: alpha-1D adrenergic receptor-like [K04137]
* 121321699: beta-1 adrenergic receptor-like [K04141]
* 121326155: beta-1 adrenergic receptor-like [K04141]
* 121296906: beta-2 adrenergic receptor-like [K04142]
* 121323915: beta-2 adrenergic receptor-like [K04142]
* adrb3a (121302980): adrenoceptor beta 3a [K04143]
* 121309827: beta-4C adrenergic receptor-like [K04143]
* 121297444: D(1) dopamine receptor-like [K04144]
* 121324078: D(1) dopamine receptor-like [K04144]
* 121298388: histamine H1 receptor-like [K04149]
* 121305542: histamine H1 receptor-like [K04149]
* 121328326: histamine H1 receptor-like [K04149]
* 121329230: histamine H1 receptor-like [K04149]
* 121297478: histamine H2 receptor-like [K04150]
* 121323891: histamine H2 receptor-like [K04150]
* 121326382: octopamine receptor-like [K04150]
* htr2cl1 (121295630): 5-hydroxytryptamine (serotonin) receptor 2C, G protein-coupled-like 1 [K04157]
* 121317851: 5-hydroxytryptamine receptor 2C-like [K04157]
* htr2ab (121320807): 5-hydroxytryptamine receptor 2A [K04157]
* 121322629: 5-hydroxytryptamine receptor 2B-like isoform X1 [K04157]
* 121326708: 5-hydroxytryptamine receptor 2B-like [K04157]
* 121327706: 5-hydroxytryptamine receptor 2A-like [K04157]
* 121296909: 5-hydroxytryptamine receptor 4-like [K04160]
* 121297503: trace amine-associated receptor 3-like [K04160]
* 121302370: 5-hydroxytryptamine receptor 4 [K04160]
* si:dkey-247m21.3 (121317631): 5-hydroxytryptamine receptor 4 [K04160]
* 121323832: 5-hydroxytryptamine receptor 4-like isoform X1 [K04160]
* 121327719: 5-hydroxytryptamine receptor 4-like [K04160]
* 121328581: 5-hydroxytryptamine receptor 4-like [K04160]
* 121308071: 5-hydroxytryptamine receptor 5A-like [K04161]
* 121313781: 5-hydroxytryptamine receptor 5A-like [K04161]
* 121321965: 5-hydroxytryptamine receptor 5A-like [K04161]
* 121322625: 5-hydroxytryptamine receptor 5A-like [K04161]
* htr6 (121328505): 5-hydroxytryptamine receptor 6 isoform X1 [K04162]
* 121328943: 5-hydroxytryptamine receptor 6-like [K04162]
* 121302455: 5-hydroxytryptamine receptor 7-like [K04163]
* 121303052: 5-hydroxytryptamine receptor 7-like [K04163]
* 121322509: 5-hydroxytryptamine receptor 7-like [K04163]
* 121326196: 5-hydroxytryptamine receptor 7-like [K04163]
* 121326309: 5-hydroxytryptamine receptor 7-like [K04163]
* 121328818: 5-hydroxytryptamine receptor 7-like [K04163]
* 121323531: type-1 angiotensin II receptor-like [K04166]
* 121326489: type-1 angiotensin II receptor-like [K04166]
* grpr (121320802): gastrin-releasing peptide receptor [K04169]
* 121322314: C-X-C chemokine receptor type 4-like [K04189]
* 121323684: C-X-C chemokine receptor type 4-like [K04189]
* 121321034: cholecystokinin receptor-like [K04194]
* 121325911: cholecystokinin receptor type A-like [K04194]
* 121327704: cholecystokinin receptor-like [K04194]
* cckar (121329077): cholecystokinin receptor type A [K04194]
* 121296918: endothelin receptor type B-like [K04197]
* ednraa (121321289): endothelin receptor type Aa [K04197]
* 121295228: endothelin receptor type B-like [K04198]
* 121318754: endothelin receptor type B-like [K04198]
* ednrba (121320925): endothelin receptor Ba [K04198]
* 121297748: neurotensin receptor type 1-like [K04211]
* 121319385: neurotensin receptor type 1-like [K04211]
* 121302223: substance-P receptor-like [K04222]
* 121303067: substance-P receptor-like [K04222]
* 121321678: neuromedin-K receptor-like [K04223]
* tacr2 (121326042): substance-K receptor [K04223]
* 121298632: neuromedin-K receptor-like [K04224]
* 121303641: probable G-protein coupled receptor 83 [K04224]
* 121327946: neuromedin-K receptor-like isoform X1 [K04224]
* 121319000: arg8-vasotocin receptor-like [K04226]
* 121319144: arg8-vasotocin receptor-like [K04226]
* 121300207: vasopressin V1b receptor-like [K04227]
* 121304657: vasopressin V1b receptor-like [K04227]
* 121298443: isotocin receptor-like [K04229]
* 121329218: isotocin receptor-like [K04229]
* 121316454: lutropin-choriogonadotropic hormone receptor-like [K04248]
* lhcgr (121316630): lutropin-choriogonadotropic hormone receptor [K04248]
* ptger1a (121304582): prostaglandin E receptor 1a (subtype EP1) isoform X1 [K04258]
* ptger3 (121331268): prostaglandin E2 receptor EP3 subtype [K04260]
* 121327248: prostaglandin F2-alpha receptor-like [K04262]
* 121330585: prostaglandin F2-alpha receptor-like [K04262]
* tbxa2r (121300959): thromboxane A2 receptor [K04264]
* 121301260: thromboxane A2 receptor-like isoform X1 [K04264]
* 121296951: adenosine receptor A2a-like [K04266]
* 121298570: adenosine receptor A1-like [K04266]
* 121300104: adenosine receptor A2a-like [K04266]
* 121326290: adenosine receptor A1-like [K04266]
* 121295990: adenosine receptor A2b-like [K04267]
* adora2b (121305072): adenosine receptor A2b [K04267]
* 121327797: adenosine receptor A2b-like [K04267]
* 121303367: platelet-activating factor receptor-like isoform X1 [K04279]
* 121303368: platelet-activating factor receptor-like [K04279]
* 121296700: thyrotropin-releasing hormone receptor-like [K04282]
* 121298295: thyrotropin-releasing hormone receptor-like [K04282]
* 121314913: thyrotropin-releasing hormone receptor-like [K04282]
* 121320254: thyrotropin-releasing hormone receptor-like [K04282]
* 121325307: thyrotropin-releasing hormone receptor-like [K04282]
* 121305299: leukotriene B4 receptor 1-like [K04297]
* 121307387: leukotriene B4 receptor 1-like [K04297]
* 121295221: cysteinyl leukotriene receptor 1-like isoform X1 [K04322]
* 121305575: cysteinyl leukotriene receptor 1-like [K04322]
* 121318759: cysteinyl leukotriene receptor 1-like isoform X1 [K04322]
* gpr82 (121320596): probable G-protein coupled receptor 82 [K04322]
* 121320402: cysteinyl leukotriene receptor 2-like [K04323]
* 121321342: cysteinyl leukotriene receptor 2-like [K04323]
* cacna1ab (121304484): calcium channel, voltage-dependent, P/Q type, alpha 1A subunit, b [K04344]
* 121310175: cAMP-dependent protein kinase catalytic subunit alpha isoform X1 [K04345; EC 2.7.11.11]
* 121326749: cAMP-dependent protein kinase catalytic subunit beta isoform X1 [K04345; EC 2.7.11.11]
* 121331016: cAMP-dependent protein kinase catalytic subunit beta-like isoform X1 [K04345; EC 2.7.11.11]
* 121296291: serine/threonine-protein phosphatase 2B catalytic subunit alpha isoform isoform X1 [K04348; EC 3.1.3.16]
* 121297616: serine/threonine-protein phosphatase 2B catalytic subunit alpha isoform-like [K04348; EC 3.1.3.16]
* 121302376: serine/threonine-protein phosphatase 2B catalytic subunit gamma isoform-like isoform X1 [K04348; EC 3.1.3.16]
* 121303088: serine/threonine-protein phosphatase 2B catalytic subunit gamma isoform-like isoform X1 [K04348; EC 3.1.3.16]
* 121321999: serine/threonine-protein phosphatase 2B catalytic subunit alpha isoform-like isoform X1 [K04348; EC 3.1.3.16]
* 121324996: serine/threonine-protein phosphatase 2B catalytic subunit alpha isoform-like isoform X1 [K04348; EC 3.1.3.16]
* 121325811: serine/threonine-protein phosphatase 2B catalytic subunit beta isoform-like isoform X1 [K04348; EC 3.1.3.16]
